Pyruvate oxidation in Hypericibacter adhaerens R5959

Genome GCF_008728835.1 (Alphaproteobacteria); 5 of 10 orthologous groups present.

- AcoB, Pyruvate/2-oxoglutarate/acetoin dehydrogenase complex, dehydrogenase (E1) component, beta subunit (COG0022; EC 1.2.4.1): FRZ61_RS10910 (WP_151117446.1, 461 aa), FRZ61_RS20475 (WP_151119475.1, 670 aa)
  N(6)-[(R)-lipoyl]-L-lysyl-[protein] + pyruvate + H(+) = N(6)-[(R)-S(8)-acetyldihydrolipoyl]-L-lysyl-[protein] + CO2
- AceF, Pyruvate/2-oxoglutarate dehydrogenase complex, dihydrolipoamide acyltransferase (E2) component (COG0508; EC 2.3.1.12): FRZ61_RS10910 (WP_151117446.1, 461 aa), FRZ61_RS10915 (WP_151117447.1, 444 aa), FRZ61_RS23425 (WP_151120015.1, 423 aa)
  N(6)-[(R)-dihydrolipoyl]-L-lysyl-[protein] + acetyl-CoA = N(6)-[(R)-S(8)-acetyldihydrolipoyl]-L-lysyl-[protein] + CoA
- PorG, Pyruvate:ferredoxin oxidoreductase or related 2-oxoacid:ferredoxin oxidoreductase, gamma subunit (COG1014; EC 1.2.7.1): FRZ61_RS19950 (WP_151119379.1, 1177 aa)
  2 oxidized [2Fe-2S]-[ferredoxin] + pyruvate + CoA = 2 reduced [2Fe-2S]-[ferredoxin] + acetyl-CoA + CO2 + H(+)
- AcoA, TPP-dependent pyruvate or acetoin dehydrogenase subunit alpha (COG1071; EC 1.2.4.1): FRZ61_RS10905 (WP_151117445.1, 334 aa), FRZ61_RS20475 (WP_151119475.1, 670 aa)
  N(6)-[(R)-lipoyl]-L-lysyl-[protein] + pyruvate + H(+) = N(6)-[(R)-S(8)-acetyldihydrolipoyl]-L-lysyl-[protein] + CO2
- AceE, Pyruvate dehydrogenase complex, dehydrogenase (E1) component (COG2609; EC 1.2.4.1): FRZ61_RS05360 (WP_151115488.1, 798 aa)
  N(6)-[(R)-lipoyl]-L-lysyl-[protein] + pyruvate + H(+) = N(6)-[(R)-S(8)-acetyldihydrolipoyl]-L-lysyl-[protein] + CO2
Not found in this genome: PorA (COG0674), PorB (COG1013), PorD (COG1144), PflD (COG1882), PDC1 (COG3961)
